Glycolysis in Suttonella indologenes

Class: Carbohydrate degradation. Proteins placed by automatic annotation (unreviewed entries).

Sub-pathway: D-glyceraldehyde 3-phosphate and glycerone phosphate from D-glucose
Step 2 of 4: glucose-6-phosphate isomerase (EC 5.3.1.9). Genes: pgi (NCTC10717_00680, A0A380MKF5)
  alpha-D-glucose 6-phosphate = beta-D-fructose 6-phosphate [RHEA:11816]
Step 4 of 4: fructose-bisphosphate aldolase (EC 4.1.2.13). Genes: fbaA_2 (NCTC10717_02346, A0A380N3U5)
  beta-D-fructose 1,6-bisphosphate = D-glyceraldehyde 3-phosphate + dihydroxyacetone phosphate [RHEA:14729]

Sub-pathway: D-glyceraldehyde 3-phosphate from glycerone phosphate
Step 1 of 1: triose-phosphate isomerase (EC 5.3.1.1). Genes: tpiA (NCTC10717_00949, A0A380MX87)
  D-glyceraldehyde 3-phosphate = dihydroxyacetone phosphate [RHEA:18585]

Sub-pathway: pyruvate from D-glyceraldehyde 3-phosphate
Step 2 of 5: phosphoglycerate kinase (EC 2.7.2.3). Genes: pgk (NCTC10717_01944, A0A380N241)
  (2R)-3-phosphoglycerate + ATP = (2R)-3-phospho-glyceroyl phosphate + ADP [RHEA:14801]
Step 3 of 5: phosphoglycerate mutase (2,3-diphosphoglycerate-dependent) (EC 5.4.2.11); phosphoglycerate mutase (2,3-diphosphoglycerate-independent) (EC 5.4.2.12). Genes: gpmA (NCTC10717_01614, A0A380MYZ8)
  (2R)-2-phosphoglycerate = (2R)-3-phosphoglycerate [RHEA:15901]
Step 4 of 5: phosphopyruvate hydratase (EC 4.2.1.11). Genes: eno (NCTC10717_02310, A0A380N173)
  (2R)-2-phosphoglycerate = phosphoenolpyruvate + H2O [RHEA:10164]
Step 5 of 5: pyruvate kinase (EC 2.7.1.40). Genes: pykA (NCTC10717_00458, A0A380MJZ7)
  pyruvate + ATP = phosphoenolpyruvate + ADP + H(+) [RHEA:18157]
